One subsystem of EMBL GEMs Rickettsia rhipicephali str 3 7 female6 CWPP, a genome-scale metabolic model of Rickettsia rhipicephali str 3 7 female6 CWPP: 3 reactions.
The model file names no subsystems; reactions are grouped by the subsystem or pathway that their identifiers have in BiGG, VMH, KEGG or MetaCyc, so a group may be only a fragment of its pathway.

reaction | equation | compartment | EC | gene rule | PMID
S-adenosylhomocysteine nucleosidase | S-Adenosyl-L-homocysteine + H2O → Adenine + S-Ribosyl-L-homocysteine | cytosol | 3.2.2.9 | - | -
METS | 5-Methyltetrahydrofolate + L-Homocysteine → L-Methionine + 5,6,7,8-Tetrahydrofolate | cytosol | 2.1.1.13 | - | -
Methionine adenosyltransferase | ATP + H2O + L-Methionine → S-Adenosyl-L-methionine + Phosphate + Diphosphate | cytosol | 2.5.1.6 | - | -

Subsystem: Methionine Metabolism